One subsystem of KBase model GCF_000219045.1, a genome-scale metabolic model of Francisella salina: 47 reactions and 25 genes.
The model file names no subsystems; reactions are grouped by the subsystem or pathway that their identifiers have in BiGG, VMH, KEGG or MetaCyc, so a group may be only a fragment of its pathway.

reaction | equation | compartment | EC | gene rule | PMID
guanosine-3',5'-bis(diphosphate) 3'-diphosphohydrolase | H2O + Guanosine 3',5'-bis(diphosphate) -> PPi + GDP | cytosol | 3.1.7.2 | F7308_RS05650 | -
ATP:AMP phosphotransferase | ATP + AMP + H+ <-> 2 ADP | cytosol | 2.7.4.3 | F7308_RS06160 | -
1-(5-Phospho-D-ribosyl)-5-amino-4-imidazolecarboxylate carboxy-lyase | H+ + 5'-Phosphoribosyl-4-carboxy-5-aminoimidazole -> CO2 + AIR | cytosol | 4.1.1.21 | (F7308_RS02140 and F7308_RS02145) or F7308_RS02145 or F7308_RS02140 | -
2-(Formamido)-N1-(5-phosphoribosyl)acetamidine cyclo-ligase (ADP-forming) | ATP + 5'-Phosphoribosylformylglycinamidine <-> ADP + Phosphate + H+ + AIR | cytosol | 6.3.3.1 | F7308_RS02125 | -
2'-Deoxyguanosine 5'-monophosphate phosphohydrolase | H2O + dGMP -> Phosphate + Deoxyguanosine | cytosol | 3.1.3.5 | F7308_RS08115 | -
Deoxyguanosine:orthophosphate ribosyltransferase | Phosphate + Deoxyguanosine <-> Guanine + deoxyribose-1-phosphate | cytosol | 2.4.2.1, 2.4.2.4 | F7308_RS08230 | -
guanosine:phosphate alpha-D-ribosyltransferase | Phosphate + Guanosine <-> Guanine + Ribose 1-phosphate | cytosol | 2.4.2.1, 2.4.2.15 | F7308_RS08230 | -
GMP:diphosphate 5-phospho-alpha-D-ribosyltransferase | PRPP + Guanine -> PPi + H+ + GMP | cytosol | 2.4.2.22, 2.4.2.7, 2.4.2.8 | F7308_RS00840 | -
Guanosine 5'-monophosphate phosphohydrolase | H2O + GMP -> Phosphate + Guanosine | cytosol | 3.1.3.5 | F7308_RS08115 | -
ATP:GMP phosphotransferase | ATP + H+ + GMP <-> ADP + GDP | cytosol | 2.7.4.8 | F7308_RS07410 | -
Guanine aminohydrolase | H2O + H+ + Guanine -> NH3 + XAN | cytosol | 3.5.4.3 | F7308_RS04600 | -
XMP:pyrophosphate phosphoribosyltransferase | PRPP + XAN -> PPi + H+ + XMP | cytosol | 2.4.2.22, 2.4.2.8 | F7308_RS00840 | -
Xanthosine 5'-phosphate phosphohydrolase | H2O + XMP -> Phosphate + Xanthosine | cytosol | 3.1.3.5 | F7308_RS08115 | -
Xanthosine:orthophosphate ribosyltransferase | Phosphate + Xanthosine <-> XAN + Ribose 1-phosphate | cytosol | 2.4.2.-, 2.4.2.1 | F7308_RS08230 | -
inosine:phosphate alpha-D-ribosyltransferase | Phosphate + Inosine <-> HYXN + Ribose 1-phosphate | cytosol | 2.4.2.1, 2.4.2.15 | F7308_RS08230 | -
IMP:diphosphate phospho-D-ribosyltransferase | PRPP + HYXN -> PPi + H+ + IMP | cytosol | 2.4.2.8 | F7308_RS00840 | -
IMP:L-aspartate ligase (GDP-forming) | GTP + L-Aspartate + IMP -> Phosphate + GDP + 2 H+ + Adenylosuccinate | cytosol | 6.3.4.4 | F7308_RS00835 | -
N6-(1,2-dicarboxyethyl)AMP AMP-lyase (fumarate-forming) | Adenylosuccinate <-> AMP + Fumarate | cytosol | 4.3.2.2 | F7308_RS02540 | -
1-(5'-Phosphoribosyl)-5-amino-4-(N-succinocarboxamide)-imidazole AMP-lyase | SAICAR <-> H+ + Fumarate + AICAR | cytosol | 4.3.2.2 | F7308_RS02540 | -
10-Formyltetrahydrofolate:5'-phosphoribosyl-5-amino-4-imidazolecarboxamide formyltransferase | 10-Formyltetrahydrofolate + AICAR <-> Tetrahydrofolate + FAICAR | cytosol | 2.1.2.3 | F7308_RS00830 | -
10-Formyltetrahydrofolate:5'-phosphoribosylglycinamide formyltransferase | 10-Formyltetrahydrofolate + GAR <-> H+ + Tetrahydrofolate + N-Formyl-GAR | cytosol | 2.1.2.2 | F7308_RS02135 | -
5'-Phosphoribosylformylglycinamide:L-glutamine amido-ligase (ADP-forming) | H2O + ATP + L-Glutamine + N-Formyl-GAR -> ADP + Phosphate + L-Glutamate + H+ + 5'-Phosphoribosylformylglycinamidine | cytosol | 6.3.5.3 | F7308_RS02515 | -
IMP 1,2-hydrolase (decyclizing) | H2O + IMP <-> FAICAR | cytosol | 2.1.2.3, 3.5.4.10 | F7308_RS00830 | -
Inosine 5'-monophosphate phosphohydrolase | H2O + IMP -> Phosphate + Inosine | cytosol | 3.1.3.5, 3.1.3.99 | F7308_RS08115 | -
IMP:NAD+ oxidoreductase | H2O + NAD + IMP <-> NADH + H+ + XMP | cytosol | 1.1.1.205 | F7308_RS08265 | -
Xanthosine-5'-phosphate:ammonia ligase (AMP-forming) | ATP + NH3 + XMP -> PPi + AMP + 3 H+ + GMP | cytosol | 6.3.4.1, 6.3.5.2 | - | -
Deoxyinosine:orthophosphate ribosyltransferase | Phosphate + Deoxyinosine <-> HYXN + deoxyribose-1-phosphate | cytosol | 2.4.2.1, 2.4.2.4 | F7308_RS08230 | -
Deoxyadenosine:orthophosphate ribosyltransferase | Phosphate + Deoxyadenosine <-> Adenine + deoxyribose-1-phosphate | cytosol | 2.4.2.1 | F7308_RS08230 | -
AMP:diphosphate phospho-D-ribosyltransferase | PRPP + Adenine -> PPi + AMP + H+ | cytosol | 2.4.2.7, 2.4.2.8 | F7308_RS02870 | -
Adenosine:phosphate alpha-D-ribosyltransferase | Phosphate + Adenosine <-> Adenine + Ribose 1-phosphate | cytosol | 2.4.2.1 | F7308_RS08230 | -
rxn04457 | 5-Hydroxy-2-oxo-4-ureido-2,5-dihydro-1H-imidazole-5-carboxylate -> CO2 + (R)-Allantoin | cytosol | - | - | -
5-phosphoribosylamine:diphosphate phospho-alpha-D-ribosyltransferase (glutamate-amidating) | H2O + L-Glutamine + PRPP -> PPi + L-Glutamate + H+ + 5-Phosphoribosylamine | cytosol | 2.4.2.14 | F7308_RS02510 | -
5-Phospho-D-ribosylamine:glycine ligase (ADP-forming) | ATP + Glycine + 5-Phosphoribosylamine -> ADP + Phosphate + H+ + GAR | cytosol | 6.3.4.13 | - | -
ATP:GDP phosphotransferase | ATP + GDP <-> ADP + GTP | cytosol | 2.7.4.6 | F7308_RS01350 | -
Adenosine 5'-monophosphate phosphohydrolase | H2O + AMP -> Phosphate + Adenosine | cytosol | 3.1.3.5 | F7308_RS08115 | -
P1,P4-bis(5'-adenosyl)-tetraphosphate nucleotidebisphosphohydrolase | H2O + AppppA -> 2 ADP | cytosol | 3.6.1.41 | F7308_RS08860 | -
ATP:(d)GMP phosphotransferase | ATP + H+ + dGMP <-> ADP + dGDP | cytosol | 2.7.4.12, 2.7.4.8 | F7308_RS07410 | -
ATP:dGDP phosphotransferase | ATP + dGDP <-> ADP + dGTP | cytosol | 2.7.4.6 | F7308_RS01350 | -
1-(5-Phosphoribosyl)-5-amino-4-carboxyimidazole:L-aspartate ligase (ADP-forming) | ATP + L-Aspartate + 5'-Phosphoribosyl-4-carboxy-5-aminoimidazole -> ADP + Phosphate + H+ + SAICAR | cytosol | 6.3.2.6 | F7308_RS02130 | -
ATP:IDP phosphotransferase | ATP + IDP <-> ADP + ITP | cytosol | 2.7.4.6 | F7308_RS01350 | -
ADPribose ribophosphohydrolase | H2O + ADPribose -> AMP + 2 H+ + ribose-5-phosphate | cytosol | 3.6.1.-, 3.6.1.13, 3.6.1.21 | F7308_RS09275 | -
2'-Deoxyadenosine 5'-diphosphate:oxidized-thioredoxin 2'-oxidoreductase | ADP + trdrd -> H2O + dADP + trdox | cytosol | 1.17.4.1 | F7308_RS06315 or F7308_RS06325 | -
ATP:dAMP phosphotransferase | ATP + H+ + dAMP <-> ADP + dADP | cytosol | 2.7.4.11, 2.7.4.3 | F7308_RS06160 | -
ATP:dADP phosphotransferase | ATP + dADP <-> ADP + dATP | cytosol | 2.7.4.6 | F7308_RS01350 | -
ATP:GTP 3'-diphosphotransferase | ATP + GTP <-> AMP + 2 H+ + Guanosine 5'-triphosphate,3'-diphosphate | cytosol | 2.7.6.5 | F7308_RS03615 or F7308_RS05650 | -
2'-Deoxyadenosine 5'-monophosphate phosphohydrolase | H2O + dAMP -> Phosphate + Deoxyadenosine | cytosol | 3.1.3.5 | F7308_RS08115 | -
2'-Deoxyguanosine 5'-diphosphate:oxidized-thioredoxin 2'-oxidoreductase | GDP + trdrd -> H2O + dGDP + trdox | cytosol | 1.17.4.1 | F7308_RS06315 or F7308_RS06325 | -

Genes: F7308_RS00840, F7308_RS08230, F7308_RS02540, F7308_RS05650, F7308_RS06160, F7308_RS08115, F7308_RS02140, F7308_RS02145, F7308_RS02870, F7308_RS02510, F7308_RS01350, F7308_RS00835, F7308_RS08860, F7308_RS07410, F7308_RS02130, F7308_RS00830, F7308_RS09275, F7308_RS06315, F7308_RS06325, F7308_RS03615, F7308_RS02125, F7308_RS08265, F7308_RS02515, F7308_RS04600, F7308_RS02135

Subsystem: Purine metabolism